Organism: Rhodoferax antarcticus ANT.BR. Proteins placed by automatic annotation (unreviewed entries).

Sub-pathway: GMP from XMP (L-Gln route)
Step 1 of 1: GMP synthase (glutamine-hydrolyzing) (EC 6.3.5.2). Genes: guaA (BLL52_3344, A0A1Q8YBD6)
  XMP + L-glutamine + ATP + H2O = GMP + L-glutamate + AMP + diphosphate + 2 H(+) [RHEA:11680]

Pathway: GMP biosynthesis (purine metabolism) in Rhodoferax antarcticus ANT.BR.
